# Nicotinate and nicotinamide metabolism - Actinomadura madurae
KEGG pathway amaz00760
Organism: Actinomadura madurae (Prokaryotes > Bacteria > Actinomycetota > Actinomadura)
Derived from the reference map by orthology, which does not show that the pathway is active here.
Class: Metabolism > Metabolism of cofactors and vitamins

NAD biosynthesis, aspartate => quinolinate => NAD (module M00115, partly present)
Step 1: L-Aspartate => Iminoaspartate. L-Aspartate + Oxygen <=> Iminoaspartate + Hydrogen peroxide (R00481, EC 1.4.3.16). Catalysed by L-aspartate oxidase: LUW76_30110.
Step 2: Iminoaspartate => Quinolinate. Quinolinate + 2 H2O + Orthophosphate <=> Iminoaspartate + Glycerone phosphate (R04292, EC 2.5.1.72). Catalysed by quinolinate synthase: nadA (LUW76_41560).
Step 3: Quinolinate => Nicotinate D-ribonucleotide. Nicotinate D-ribonucleotide + Diphosphate + CO2 <=> Quinolinate + 5-Phospho-alpha-D-ribose 1-diphosphate (R03348, EC 2.4.2.19). Catalysed by nicotinate-nucleotide pyrophosphorylase (carboxylating): nadC (LUW76_30115).
Step 4: Nicotinate D-ribonucleotide <=> Deamino-NAD+. ATP + Nicotinate D-ribonucleotide <=> Diphosphate + Deamino-NAD+ (R03005, EC 2.7.7.1, 2.7.7.18). Catalysed by nicotinate-nucleotide adenylyltransferase: nadD (LUW76_12510); HTH-type transcriptional regulator, transcriptional repressor of NAD biosynthesis genes: LUW76_10805.
Step 5: Deamino-NAD+ => NAD+. Reaction R00189 or R00257. No gene is listed for this step.

Further reactions
Maleic acid <=> Fumarate (R01087, EC 5.2.1.1). Catalysed by maleate isomerase: LUW76_08780.
Succinate semialdehyde => Succinate. Succinate semialdehyde + NAD+ + H2O <=> Succinate + NADH + H+ (R00713, EC 1.2.1.16). Catalysed by succinate-semialdehyde dehydrogenase / glutarate-semialdehyde dehydrogenase: LUW76_44940, LUW76_45635, LUW76_01700, LUW76_28190, LUW76_31785.
Succinate semialdehyde => Succinate. Succinate semialdehyde + NADP+ + H2O <=> Succinate + NADPH + H+ (R00714, EC 1.2.1.16, 1.2.1.79). Catalysed by succinate-semialdehyde dehydrogenase / glutarate-semialdehyde dehydrogenase: LUW76_44940, LUW76_45635, LUW76_01700, LUW76_28190, LUW76_31785.
Methylitaconate <=> 2,3-Dimethylmaleate (R03070, EC 5.3.3.6). Catalysed by methylitaconate Delta-isomerase: LUW76_44690.
Nicotinate D-ribonucleotide <=> Nicotinate. Nicotinate D-ribonucleotide + Diphosphate + ADP + Orthophosphate <=> Nicotinate + 5-Phospho-alpha-D-ribose 1-diphosphate + ATP + H2O + H+ (R01724, EC 6.3.4.21). Catalysed by nicotinate phosphoribosyltransferase: LUW76_35170.
Nicotinate D-ribonucleotide => Nicotinate D-ribonucleoside. Nicotinate D-ribonucleotide + H2O <=> Nicotinate D-ribonucleoside + Orthophosphate (R03346, EC 3.1.3.5). Catalysed by 5'-nucleotidase: LUW76_19685; 5'-nucleotidase: LUW76_02775.
Nicotinate D-ribonucleoside <=> Nicotinate. Nicotinate D-ribonucleoside + Orthophosphate <=> Nicotinate + alpha-D-Ribose 1-phosphate + H+ (R02295, EC 2.4.2.1). Catalysed by purine-nucleoside phosphorylase: LUW76_18700.
Deamino-NAD+ => Nicotinate D-ribonucleotide. Deamino-NAD+ + H2O <=> AMP + Nicotinate D-ribonucleotide (R03004, EC 3.6.1.22). Catalysed by NAD+ diphosphatase: nudC (LUW76_37110).
Nicotinamide => Nicotinate. Nicotinamide + H2O <=> Nicotinate + Ammonia (R01268, EC 3.5.1.19). Catalysed by nicotinamidase/pyrazinamidase: LUW76_35165.
NAD+ => Nicotinamide D-ribonucleotide. NAD+ + H2O <=> AMP + Nicotinamide D-ribonucleotide (R00103, EC 3.6.1.22). Catalysed by NAD+ diphosphatase: nudC.
Nicotinamide D-ribonucleotide <=> NAD+. ATP + Nicotinamide D-ribonucleotide <=> Diphosphate + NAD+ (R00137, EC 2.7.7.1, 2.7.7.18). Catalysed by nicotinate-nucleotide adenylyltransferase: nadD; HTH-type transcriptional regulator, transcriptional repressor of NAD biosynthesis genes: LUW76_10805.
NAD+ <=> NADP+. NADPH + NAD+ <=> NADP+ + NADH (R00112, EC 1.6.1.1). Catalysed by NAD(P) transhydrogenase: sthA (LUW76_06475).
NAD+ => Nicotinamide. NAD+ + Histone N6-acetyl-L-lysine + H2O <=> Nicotinamide + Histone-L-lysine + O-Acetyl-ADP-ribose + H+ (R10633, EC 2.3.1.286). Catalysed by NAD-dependent protein deacetylase/lipoamidase: LUW76_04055.
NAD+ => Nicotinamide. NAD+ + Protein N6-acetyl-L-lysine + H2O <=> Nicotinamide + Protein lysine + O-Acetyl-ADP-ribose + H+ (R10634, EC 2.3.1.286). Catalysed by NAD-dependent protein deacetylase/lipoamidase: LUW76_04055.
Nicotinamide D-ribonucleotide => Nicotinamide-beta-riboside. Nicotinamide D-ribonucleotide + H2O <=> Nicotinamide-beta-riboside + Orthophosphate (R02323, EC 3.1.3.5). Catalysed by 5'-nucleotidase: LUW76_19685; 5'-nucleotidase: LUW76_02775.
Nicotinamide-beta-riboside <=> Nicotinamide. Nicotinamide-beta-riboside + Orthophosphate <=> Nicotinamide + alpha-D-Ribose 1-phosphate (R02294, EC 2.4.2.1). Catalysed by purine-nucleoside phosphorylase: LUW76_18700.
Nicotinamide-beta-riboside => Nicotinamide D-ribonucleotide. ATP + Nicotinamide-beta-riboside <=> ADP + Nicotinamide D-ribonucleotide (R02324, EC 2.7.1.22). Catalysed by HTH-type transcriptional regulator, transcriptional repressor of NAD biosynthesis genes: LUW76_10805.
